Hydrogen sulfide biosynthesis in Mucuna pruriens

Class: Sulfur metabolism. Proteins placed by automatic annotation (unreviewed entries).

Sub-pathway: sulfite from sulfate
Step 2 of 3: adenylyl-sulfate kinase (EC 2.7.1.25). Genes: AKN (CR513_59249, A0A371E8V1), AKN (CR513_49107, A0A371EZQ6), APK3 (CR513_14581, A0A371HGS6)
  adenosine 5'-phosphosulfate + ATP = 3'-phosphoadenylyl sulfate + ADP + H(+) [RHEA:24152]
